Fanconi anemia pathway - Fusarium falciforme
KEGG pathway ffc03460
Organism: Fusarium falciforme (Eukaryotes > Fungi > Ascomycetes > Sordariomycetes)
Genes are placed on KEGG's reference pathway by orthology. The organism may not use every step.
Class: Genetic Information Processing > Replication and repair

## Interactions and regulation (reference wiring, genes placed by orthology)
* Key: -> activation, -| inhibition, => induced expression, =| repressed expression, --- binding, -+- dissociation, ..> indirect effect, -/- lost interaction, ... state change.
* NCS54_00115100 [TELO2] -> NCS54_00415900 [ATR]
* the complex of NCS54_00095900 [BLM]/NCS54_01465700 [BLM]/NCS54_01474800 [BLM] + NCS54_00521000 [NCE4] + NCS54_00593300 [TOP3] --- NCS54_00256400 [RFA2]/NCS54_01001400 [RPA3]
* NCS54_00547900 [FAN1] -> the complex of NCS54_00256700 [MLH1] + NCS54_01266100 [PMS2]

## Genes
* NCS54_00415900: Non-specific serine/threonine protein kinase [K06640; EC 2.7.11.1]
* NCS54_01135900: Hypothetical protein [K11511]
* NCS54_00115100: Telomere-reg-2 domain-containing protein [K11137]
* NCS54_01061400: Hypothetical protein [K15361]
* NCS54_00547900: Fanconi-associated nuclease [K15363; EC 3.1.21.-, 3.1.4.1]
* NCS54_00256700: DNA-mis-repair domain-containing protein [K08734]
* NCS54_01266100: Hypothetical protein [K10858]
* NCS54_00081600: DNA repair protein REV1 [K03515; EC 2.7.7.-]
* NCS54_00434600: DNA polymerase [K02350; EC 2.7.7.7]
* NCS54_00437600: Hypothetical protein [K03509; EC 2.7.7.7]
* NCS54_00523700: UmuC domain-containing protein [K03510; EC 2.7.7.7]
* NCS54_00043000: DNA polymerase kappa [K03511; EC 2.7.7.7]
* NCS54_00521000: DUF1767 domain-containing protein [K15364]
* NCS54_00593300: DNA topoisomerase [K03165; EC 5.6.2.1]
* NCS54_00095900: Hypothetical protein [K10901; EC 5.6.2.4]
* NCS54_01465700: ATP-dependent DNA helicase hus2/rqh1 [K10901; EC 5.6.2.4]
* NCS54_01474800: ATP-dependent DNA helicase hus2/rqh1 [K10901; EC 5.6.2.4]
* NCS54_00708100: Replication protein
* NCS54_00256400: Hypothetical protein [K10739]
* NCS54_01001400: Hypothetical protein [K10740]
* NCS54_00072100: Hypothetical protein [K08991; EC 3.1.22.-]
* NCS54_00013400: ERCC4 domain-containing protein [K10882; EC 3.1.22.-]
* NCS54_00418400: ERCC4 domain-containing protein [K10848; EC 3.1.-.-]
* NCS54_00304900: Hypothetical protein [K10849]
* NCS54_01181400: Structure-specific endonuclease subunit SLX1 [K15078; EC 3.6.1.-]
